One subsystem of 1823756.4 (emmamglass/ProbioticsAndWomensHealth), a genome-scale metabolic model of Peptidiphaga gingivicola: 12 reactions and 12 genes.
The model file names no subsystems; reactions are grouped by the subsystem or pathway that their identifiers have in BiGG, VMH, KEGG or MetaCyc, so a group may be only a fragment of its pathway.
Gene identifiers with a prefix, such as rha:RHA1_ro06665, appear to be sequence matches in KEGG and can belong to other species.

1. Aminodeoxychorismate Synthase, EC 2.6.1.85
   L-Glutamine + Chorismate ⇌ ADC + L-Glutamate  (cytosol)
   Genes: rha:RHA1_ro06665 or rsa:RSal33209_1025 or actt:DDD63_00155 or artp:E5206_04505

2. 7,8-dihydrofolate synthetase, EC 6.3.2.12, 6.3.2.17
   ATP + L-Glutamate + Dihydropteroate → ADP + Phosphate + H+ + Dihydrofolate  (cytosol)
   Genes: actt:DDD63_08185

3. Gtp 8,9-Hydrolase, EC 3.5.4.16
   H2O + GTP → Formamidopyrimidine nucleoside triphosphate + H+  (cytosol)
   Genes: tam:Theam_0231 or actt:DDD63_09845

4. Formamidopyrimidine Nucleoside Triphosphate Amidohydrolase, EC 3.5.4.16
   H2O + Formamidopyrimidine nucleoside triphosphate ⇌ 2,5-Diaminopyrimidine nucleoside triphosphate + Formate + H+  (cytosol)
   Genes: tam:Theam_0231 or actt:DDD63_09845

5. 2,5-Diaminopyrimidine Nucleoside Triphosphate Mutase, EC 3.5.4.16
   2,5-Diaminopyrimidine nucleoside triphosphate ⇌ 2,5-Diamino-6-(5'-triphosphoryl-3',4'-trihydroxy-2'-oxopentyl)- amino-4-oxopyrimidine  (cytosol)
   Genes: tam:Theam_0231 or actt:DDD63_09845

6. 2-Amino-4-Hydroxy-6-(Erythro-1,2,3-Trihydroxypropyl) Dihydropteridine Triphosphate Hydrolase, EC 3.5.4.16
   2,5-Diamino-6-(5'-triphosphoryl-3',4'-trihydroxy-2'-oxopentyl)- amino-4-oxopyrimidine → H2O + 7,8-Dihydroneopterin 3'-triphosphate  (cytosol)
   Genes: tam:Theam_0231 or actt:DDD63_09845

7. 2-Amino-4-Hydroxy-6-(Erythro-1,2,3-Trihydroxypropyl) Dihydropteridine Triphosphate Phosphohydrolase (Alkaline Optimum), EC 3.1.3.1
   7,8-Dihydroneopterin 3'-triphosphate + 3 H2O → 3 Phosphate + 2 H+ + Dihydroneopterin  (cytosol)
   Genes: llm:llmg_1854

8. Dihydroneopterin Aldolase, EC 4.1.2.25
   Dihydroneopterin ⇌ Glycolaldehyde + 6-hydroxymethyl dihydropterin  (cytosol)
   Genes: actt:DDD63_09835

9. 2-amino-4-hydroxy-6-hydroxymethyldihydropteridine diphosphokinase, EC 2.7.6.3
   6-hydroxymethyl dihydropterin + ATP ⇌ 2-Amino-4-hydroxy-6-hydroxymethyl-7-8-dihydropteridinediphosphate + AMP + 2 H+  (cytosol)
   Genes: actt:DDD63_09835

10. (2-amino-4-hydroxy-7,8-dihydropteridin-6-yl)methyl-diphosphate:4-aminobenzoate 2-amino-4-hydroxydihydropteridine-6-methenyltransferase, EC 2.5.1.15
   ABEE + 2-Amino-4-hydroxy-6-hydroxymethyl-7-8-dihydropteridinediphosphate → Dihydropteroate + PPi  (cytosol)
   Genes: actt:DDD63_09840

11. 2-Amino-4-hydroxy-6-hydroxymethyl-7,8-dihydropteridine:4-, EC 2.5.1.15
   ABEE + 6-hydroxymethyl dihydropterin ⇌ H2O + Dihydropteroate  (cytosol)
   Genes: actt:DDD63_09840

12. Molybdenum Cofactor Biosynthesis Protein 1, EC 4.1.99.18
   H2O + GTP → 8-amino-2,12,12-trihydroxy-4,4a,5a,6,9,10,11,11a,12,12a-decahydro-[1,3,2]dioxaphosphinino[4',5':5,6]pyrano[3,2-g]pteridine 2-oxide + PPi + H+  (cytosol)
   Genes: actt:DDD63_01080 or mtuh:I917_06110

Genes: actt:DDD63_09835, rha:RHA1_ro06665, rsa:RSal33209_1025, actt:DDD63_00155, artp:E5206_04505, llm:llmg_1854, tam:Theam_0231, actt:DDD63_09845, actt:DDD63_01080, mtuh:I917_06110, actt:DDD63_09840, actt:DDD63_08185

Subsystem: Folate biosynthesis